DNA replication in Bacillus fungorum

Class: Genetic information processing. Proteins placed by automatic annotation (unreviewed entries).

Member: ribonucleoside-diphosphate reductase (EC 1.17.4.1). Genes: nrdF (CO726_06750, A0A2G6QHA7)
  a 2'-deoxyribonucleoside 5'-diphosphate + [thioredoxin]-disulfide + H2O = a ribonucleoside 5'-diphosphate + [thioredoxin]-dithiol [RHEA:23252]
